# Arginine biosynthesis - Pseudomonas beijingensis
KEGG pathway pbej00220
Organism: Pseudomonas beijingensis (Prokaryotes > Bacteria > other Gammaproteobacteria > Pseudomonas)
The steps and any description are KEGG's general ones. This genome's genes are matched to them by orthology.
Only part of this genome's gene assignments is listed here.
Class: Metabolism > Amino acid metabolism

Ornithine biosynthesis, glutamate => ornithine (module M00028, complete in this genome):
1) L-Glutamate => N-Acetyl-L-glutamate. Acetyl-CoA + L-Glutamate <=> CoA + N-Acetyl-L-glutamate (R00259, EC 2.3.1.1). Catalysed by glutamate N-acetyltransferase / amino-acid N-acetyltransferase: argJ (PSH84_02455); amino-acid N-acetyltransferase: argA (PSH84_27285).
2) N-Acetyl-L-glutamate => N-Acetyl-L-glutamate 5-phosphate. ATP + N-Acetyl-L-glutamate <=> ADP + N-Acetyl-L-glutamate 5-phosphate (R02649, EC 2.7.2.8). Catalysed by acetylglutamate kinase: argB (PSH84_27895).
3) N-Acetyl-L-glutamate 5-phosphate => N-Acetyl-L-glutamate 5-semialdehyde. N-Acetyl-L-glutamate 5-semialdehyde + Orthophosphate + NADP+ <=> N-Acetyl-L-glutamate 5-phosphate + NADPH + H+ (R03443, EC 1.2.1.38). Catalysed by N-acetyl-gamma-glutamyl-phosphate reductase: argC (PSH84_21120), argC (PSH84_25705).
4) N-Acetyl-L-glutamate 5-semialdehyde => N-Acetylornithine. Reaction R02283.
5) N-Acetylornithine => L-Ornithine. N-Acetylornithine + H2O <=> Acetate + L-Ornithine (R00669, EC 3.5.1.16). Catalysed by acetylornithine deacetylase: argE (PSH84_17895), argE (PSH84_18950), argE (PSH84_19250), argE (PSH84_27290). Alternatively: N-Acetylornithine + L-Glutamate <=> L-Ornithine + N-Acetyl-L-glutamate (R02282, EC 2.3.1.35). Catalysed by glutamate N-acetyltransferase / amino-acid N-acetyltransferase: argJ.

Ornithine-ammonia cycle (module M00978, partly present):
1) Ammonia => L-Glutamine. ATP + L-Glutamate + Ammonia <=> ADP + Orthophosphate + L-Glutamine (R00253, EC 6.3.1.2). Catalysed by glutamine synthetase: PSH84_27225.
2) L-Glutamine => Carbamoyl phosphate. 2 ATP + L-Glutamine + HCO3- + H2O <=> 2 ADP + Orthophosphate + L-Glutamate + Carbamoyl phosphate (R00575, EC 6.3.5.5). Catalysed by carbamoyl-phosphate synthase small subunit: carA (PSH84_08715).
3) Carbamoyl phosphate => L-Citrulline. Carbamoyl phosphate + L-Ornithine <=> Orthophosphate + L-Citrulline (R01398, EC 2.1.3.3). Catalysed by ornithine carbamoyltransferase: argF (PSH84_02760).
4) L-Citrulline => N-(L-Arginino)succinate. Reaction R01954.
5) N-(L-Arginino)succinate => L-Arginine. N-(L-Arginino)succinate <=> Fumarate + L-Arginine (R01086, EC 4.3.2.1). Catalysed by argininosuccinate lyase: argH (PSH84_27635).
6) L-Arginine => CO2 + Ammonia. Reaction R13308.

Further reactions:
  N-Acetyl-L-citrulline => L-Citrulline. N-Acetyl-L-citrulline + H2O <=> Acetate + L-Citrulline (R09107, EC 3.5.1.16). Catalysed by acetylornithine deacetylase: argE.
  L-Arginine <=> L-Citrulline. L-Arginine + H2O <=> L-Citrulline + Ammonia (R00552, EC 3.5.3.6). Catalysed by arginine deiminase: arcA (PSH84_10965).
  L-Glutamine => Ammonia. L-Glutamine + H2O <=> L-Glutamate + Ammonia (R00256, EC 3.5.1.2, 6.3.5.5). Catalysed by glutaminase: glsB (PSH84_23000); carbamoyl-phosphate synthase small subunit: carA.
  Urea-1-carboxylate => CO2. Urea-1-carboxylate + H2O <=> 2 CO2 + 2 Ammonia (R00005, EC 3.5.1.54). Catalysed by allophanate hydrolase: atzF (PSH84_11590).
  Urea => Ammonia + HCO3-. Urea + 2 H2O <=> HCO3- + 2 Ammonia (R13420, EC 3.5.1.5). Catalysed by urease subunit gamma: ureA (PSH84_07745).

Modules complete in this genome:
  Ornithine biosynthesis, glutamate => ornithine (M00028)
